Organism: Homo sapiens
Evidence: text mining, prediction, high-throughput screens or automatic expansion of pathway diagrams; not curated as such by hand

Text-mined or predicted regulation:
- Transcription factors without a cited paper, each regulates transcription of [this gene product]: CEBPA, CTCF, E2F4, ETS1, FOS, FOXA1, FOXP1, GATA2, HNF4A, MITF, STAT1, TFAP2C [PAZAR, DoRothEA confidence D]; EGR1 [ENCODE-proximal, JASPAR, PAZAR, DoRothEA confidence C]; SPI1 [ENCODE-proximal, PAZAR, DoRothEA confidence D]

Target: PRR14L
Identifier: Q5THK1
Protein name: Protein PRR14L